L-tryptophan biosynthesis in Phormidium tenue NIES-30

Class: Amino-acid biosynthesis. Proteins placed by automatic annotation (unreviewed entries).

Sub-pathway: L-tryptophan from chorismate
Step 2 of 5: anthranilate phosphoribosyltransferase (EC 2.4.2.18). Genes: trpD (NIES30_12825, A0A1U7J5G0)
  N-(5-phospho-beta-D-ribosyl)anthranilate + diphosphate = 5-phospho-alpha-D-ribose 1-diphosphate + anthranilate [RHEA:11768]
Step 3 of 5: phosphoribosylanthranilate isomerase (EC 5.3.1.24). Genes: trpF (NIES30_08640, A0A1U7J6I4)
  N-(5-phospho-beta-D-ribosyl)anthranilate = 1-(2-carboxyphenylamino)-1-deoxy-D-ribulose 5-phosphate [RHEA:21540]
Step 4 of 5: indole-3-glycerol-phosphate synthase (EC 4.1.1.48). Genes: trpC (NIES30_07105, A0A1U7J8J8)
  1-(2-carboxyphenylamino)-1-deoxy-D-ribulose 5-phosphate + H(+) = (1S,2R)-1-C-(indol-3-yl)glycerol 3-phosphate + CO2 + H2O [RHEA:23476]
Step 5 of 5: tryptophan synthase (EC 4.2.1.20). Genes: trpB (NIES30_19280, A0A1U7J1A1), trpA (NIES30_15335, A0A1U7J3F9)
  (1S,2R)-1-C-(indol-3-yl)glycerol 3-phosphate + L-serine = D-glyceraldehyde 3-phosphate + L-tryptophan + H2O [RHEA:10532]
